Organism: Halonotius aquaticus. Proteins placed by automatic annotation (unreviewed entries).

Other members. Genes: DM826_10190 (A0A3A6PRD5)

Pathway: protein glycosylation (protein modification) in Halonotius aquaticus.
